UDP-alpha-D-xylose biosynthesis in Caballeronia fortuita

Class: Nucleotide-sugar biosynthesis. Proteins placed by automatic annotation (unreviewed entries).

Other members. Genes: AWB77_01010 (A0A157ZRP9), AWB77_04318 (A0A158CN47), AWB77_05927 (A0A158DWX7)
